Phytohormone action > abscisic acid > conjugation and degradation
Manihot esculenta, MapMan bin assignment (MapMan store resource 540)

Identifier: 11.1.3
Parent bin: Phytohormone action > abscisic acid
Child terms with annotated genes: Phytohormone action > abscisic acid > conjugation and degradation > abscisic acid hydroxylase (CYP707A) (9)

Phytohormone action > abscisic acid > conjugation and degradation > abscisic acid hydroxylase (CYP707A) (9):
- LOC110605978 (abscisic acid 8'-hydroxylase CYP707A1)
- LOC110607493 (abscisic acid 8'-hydroxylase 2)
- LOC110619124 (abscisic acid 8'-hydroxylase 4)
- LOC110619719 (abscisic acid 8'-hydroxylase CYP707A2)
- LOC110622027 (abscisic acid 8'-hydroxylase 2)
- LOC110624210 (abscisic acid 8'-hydroxylase CYP707A2)
- LOC110624640 (abscisic acid 8'-hydroxylase 4)
- LOC110629292 (abscisic acid 8'-hydroxylase 4)
- manes.s076300
